DNA damage response > DNA-protein crosslink (DPC) repair
Magnolia biondii, MapMan bin assignment (PLAZA 5.0)

Identifier: 14.10
Parent bin: DNA damage response
Child terms with annotated genes: DNA damage response > DNA-protein crosslink (DPC) repair > tyrosyl-DNA phosphodiesterase (TDP1) (2); DNA damage response > DNA-protein crosslink (DPC) repair > protein component peptidase (WSS1a) (1)

DNA damage response > DNA-protein crosslink (DPC) repair > tyrosyl-DNA phosphodiesterase (TDP1) (2):
MBI02_g10104_MAGBIO MBI04_g30799_MAGBIO

DNA damage response > DNA-protein crosslink (DPC) repair > protein component peptidase (WSS1a) (1):
- MBI16_g46430_MAGBIO
